Pyrimidine biosynthesis in Escherichia coli O157 H7 str Sakai

Genome GCF_000008865.2 (Gammaproteobacteria); 10 of 10 orthologous groups present.

- PyrB, Asparta (COG0540; Hte carbamoyltransferase, catalytic subunit): ECs_5222 (NP_313249.1, 311 aa)
- PyrC, Dihydroorotase (COG0418; EC 3.5.2.3): ECs_1440 (NP_309467.1, 348 aa)
- AllB, Dihydroorotase (COG0044; EC 3.5.2.3): ECs_3746 (NP_311773.2, 461 aa)
- PyrD, Dihydroorotate dehydrogenase (COG0167; EC 1.3.5.2): ECs_1029 (NP_309056.1, 336 aa), ECs_3039 (NP_311066.2, 411 aa), ECs_3751 (NP_311778.1, 1032 aa)
- PyrE, Orotate phosphoribosyltransferase (COG0461; EC 2.4.2.10): ECs_4517 (NP_312544.1, 213 aa)
- PyrF, Orotidine-5'-phosphate decarboxylase (COG0284; EC 4.1.1.23): ECs_1854 (NP_309881.2, 265 aa)
- Adk, Adenylate kinase (COG0563; EC 2.7.4.3): ECs_0527 (NP_308554.2, 234 aa)
- PyrH, Uridylate kinase (COG0528; EC 2.7.4.22): ECs_0173 (NP_308200.1, 241 aa)
- Ndk, Nucleoside diphosphate kinase (COG0105; EC 2.7.4.6): ECs_3380 (NP_311407.1, 143 aa)
- PyrG, CTP synthase (UTP-ammonia lyase) (COG0504; EC 6.3.4.2): ECs_3640 (NP_311667.1, 545 aa)
